# Homologous recombination - Bombyx mori (domestic silkworm)
KEGG pathway bmor03440
Organism: Bombyx mori (domestic silkworm) (Eukaryotes > Animals > Insects > Lepidoptera)
Derived from the reference map by orthology, which does not show that the pathway is active here.
Class: Genetic Information Processing > Replication and repair

## Interactions and regulation (reference wiring, genes placed by orthology)
- tefu phosphorylates 101735478 [BRCA1].
- 101735478 [BRCA1] binds 100126867 [BRIP1], 101735323 [BARD1] and 101744911 [FAM175A].
- 101735478 [BRCA1] is linked to 110384744 [BRCA2] and Sem1 (relation type not given).
- 100126867 [BRIP1] binds mus101.
- 110384744 [BRCA2] binds Sem1.
- rad50 binds mre11.
- rad50 is linked to nbs (relation type not given).
- 101745396 [BABAM] binds 101740057 [BRE], 101740582 [BRCC3] and 101744911 [FAM175A].
- 101742370 [SYCP3] inhibits 110384744 [BRCA2].

## Genes
- mtSSB (732919): mitochondrial single-stranded DNA-binding protein [K03111]
- rad50 (101744768): DNA repair protein RAD50 [K10866; EC 3.6.-.-]
- mre11 (692385): meiotic recombination 11 [K10865]
- nbs (101736181): nibrin [K10867]
- tefu (101746600): serine-protein kinase ATM isoform X1 [K04728; EC 2.7.11.1]
- 101735478: breast cancer type 1 susceptibility protein homolog [K10605; EC 2.3.2.27]
- 101735323: BRCA1-associated RING domain protein 1-like [K10683]
- 100126867: FancJ-like protein [K15362; EC 5.6.2.3]
- mus101 (101745991): DNA topoisomerase 2-binding protein 1-A [K10728]
- 101744911: BRISC complex subunit FAM175B [K20774]
- 101745396: BRISC and BRCA1-A complex member 1 isoform X2 [K20776]
- 101740057: BRISC and BRCA1-A complex member 2 [K12173]
- 101740582: lys-63-specific deubiquitinase BRCC36 [K11864; EC 3.4.19.-]
- 110384744: breast cancer type 2 susceptibility protein homolog [K08775]
- Sem1 (101735482): 26S proteasome complex subunit SEM1 [K10881]
- 101742370: uncharacterized protein LOC101742370 [K19528]
- RpA-70 (692484): replication protein A1 [K07466]
- RPA2 (692485): replication protein A2 [K10739]
- spn-A (693041): Rad51 homolog [K04482]
- 101745604: uncharacterized protein LOC101745604 isoform X1 [K10873]
- Rad51D (101744594): DNA repair protein RAD51 homolog 4 isoform X1 [K10871]
- 101741381: DNA repair protein XRCC3 [K10880]
- okr (101738749): DNA repair and recombination protein RAD54-like [K10875; EC 5.6.2.-]
- PolD1 (101735729): DNA polymerase delta catalytic subunit [K02327; EC 2.7.7.7]
- PolD2 (101745581): DNA polymerase delta subunit 2 [K02328]
- 101742226: DNA polymerase delta subunit 3 [K03504]
- Blm (101738851): Bloom syndrome protein homolog isoform X1 [K10901; EC 5.6.2.4]
- Top3beta (101735905): DNA topoisomerase 3-beta-1 [K03165; EC 5.6.2.1]
- Top3alpha (101744626): DNA topoisomerase 3-alpha isoform X1 [K03165; EC 5.6.2.1]
- mus81 (101735303): crossover junction endonuclease MUS81 [K08991; EC 3.1.22.-]
- mms4 (101741395): crossover junction endonuclease EME1 [K10882; EC 3.1.22.-]
